# Glycerophospholipid metabolism - Paraperibacillus esterisolvens
KEGG pathway pest00564
Organism: Paraperibacillus esterisolvens (Prokaryotes > Bacteria > Bacilli > Paraperibacillus)
Genes are placed on KEGG's reference pathway by orthology. The organism may not use every step.
Only part of this genome's gene assignments is listed here.
Class: Metabolism > Lipid metabolism

## Reactions
sn-Glycerol 3-phosphate => CDP-glycerol. CTP + sn-Glycerol 3-phosphate <=> Diphosphate + CDP-glycerol (R00856, EC 2.7.7.39). Catalysed by glycerol-3-phosphate cytidylyltransferase: tagD (V1501_19635).
CDP-diacylglycerol => Phosphatidylglycerophosphate. CDP-diacylglycerol + sn-Glycerol 3-phosphate <=> CMP + Phosphatidylglycerophosphate (R01801, EC 2.7.8.5). Catalysed by CDP-diacylglycerol---glycerol-3-phosphate 3-phosphatidyltransferase: pgsA (V1501_07745).
